phosphatidylcholine biosynthesis V

Organism: Zea mays CML228
Source: MaizeGDB_E2P2_CML228 E2P2 pathway table (computationally predicted pathway/genome database)

Reaction steps:
1. S-adenosyl-L-methionine + a phosphatidylethanolamine => a phosphatidyl-N-methylethanolamine + S-adenosyl-L-homocysteine + H+ (EC 2.1.1.17; 2.1.1.17-RXN)
   enzyme: phosphatidylethanolamine N-methyltransferase, encoded by Zm00022ab113330, Zm00022ab197070, Zm00022ab337370
2. S-adenosyl-L-methionine + a phosphatidyl-N-methylethanolamine => a phosphatidyl-N-dimethylethanolamine + H+ + S-adenosyl-L-homocysteine (EC 2.1.1.71; 2.1.1.71-RXN)
   enzyme: phosphatidyl-N-methylethanolamine N-methyltransferase, encoded by Zm00022ab186520
3. S-adenosyl-L-methionine + a phosphatidyl-N-dimethylethanolamine => a phosphatidylcholine + S-adenosyl-L-homocysteine + H+ (EC 2.1.1.71; RXN4FS-2)
   enzyme: phosphatidyl-N-methylethanolamine N-methyltransferase, encoded by Zm00022ab186520

Genes (4): Zm00022ab113330, Zm00022ab197070, Zm00022ab337370, Zm00022ab186520

Identifier: PWY-6825
Pathway class: Phosphatidylcholine Biosynthesis
Linked pathways: a phosphatidylethanolamine -> phosphatidylserine and phosphatidylethanolamine biosynthesis I
Evidence in the reference record: computational
